Pyridoxal phosphate biosynthesis in Meiothermus ruber DSM 1279

Genome GCF_000024425.1 (Deinococcota); 5 of 8 orthologous groups present.

- dxs, Deoxyxylulose-5-phosphate synthase (COG1154; EC 2.2.1.7): MRUB_RS00085 (WP_013012318.1, 619 aa)
  D-glyceraldehyde 3-phosphate + pyruvate + H(+) = 1-deoxy-D-xylulose 5-phosphate + CO2
- pdxK, Pyridoxal/pyridoxine/pyridoxamine kinase (COG2240; EC 2.7.1.35): MRUB_RS12620 (WP_013014756.1, 293 aa)
  pyridoxal + ATP = pyridoxal 5'-phosphate + ADP + H(+)
- pdxH, Pyridoxine/pyridoxamine 5'-phosphate oxidase (COG0259; EC 1.4.3.5): MRUB_RS14515 (WP_013015133.1, 210 aa)
  (1) pyridoxamine 5'-phosphate + O2 + H2O = pyridoxal 5'-phosphate + H2O2 + NH4(+). (2) pyridoxine 5'-phosphate + O2 = pyridoxal 5'-phosphate + H2O2
- SNZ1, Pyridoxal 5'-phosphate synthase subunit PdxS (COG0214; EC 4.3.3.6): MRUB_RS07845 (WP_013013809.1, 293 aa)
  aldehydo-D-ribose 5-phosphate + D-glyceraldehyde 3-phosphate + L-glutamine = pyridoxal 5'-phosphate + L-glutamate + phosphate + 3 H2O + H(+)
- SNZ2, Pyridoxal 5'-phosphate synthase subunit PdxT (glutamine amidotransferase) (COG0311; EC 4.3.3.6): MRUB_RS07855 (WP_013013811.1, 195 aa)
  aldehydo-D-ribose 5-phosphate + D-glyceraldehyde 3-phosphate + L-glutamine = pyridoxal 5'-phosphate + L-glutamate + phosphate + 3 H2O + H(+)
Not found in this genome: PdxB (COG1052), pdxA (COG1995), pdxJ (COG0854)
